One subsystem of 9940 (GEMsforTrophicLevels), a genome-scale metabolic model of Ovis aries: 11 reactions and 7 genes.

1. HMR_4064, EC 3.1.3.74
   H2O + pyridoxal-phosphate -> Pi + pyridoxal  (cytosol)
   Genes: KLHL23 or PHOSPHO2 or NOL12 or PDXP
   Evidence: PMID 1322411, 14522954

2. HMR_4065, EC 2.7.1.35
   ATP + pyridoxal -> ADP + H+ + pyridoxal-phosphate  (cytosol)
   Genes: PDXK
   Evidence: PMID 6088736

3. HMR_4071, EC 1.1.3.12, 1.4.3.5
   H2O2 + pyridoxal <-> O2 + pyridoxine  (cytosol)
   Genes: PNPO
   Evidence: PMID 6088736, 9601034

4. HMR_4066, EC 2.7.1.35
   ATP + pyridoxine -> ADP + H+ + pyridoxine-phosphate  (cytosol)
   Genes: PDXK
   Evidence: PMID 6088736

5. HMR_4067, EC 1.4.3.5
   O2 + pyridoxine-phosphate -> H2O2 + pyridoxal-phosphate  (cytosol)
   Genes: PNPO
   Evidence: PMID 6088736, 9601034

6. HMR_8725, EC 3.1.3.74
   H2O + pyridoxine-phosphate -> Pi + pyridoxine  (cytosol)
   Genes: PHOSPHO2 or PDXP

7. HMR_8102, EC 1.2.3.1
   H2O + O2 + pyridoxal -> 4-pyridoxate + H2O2  (cytosol)
   Genes: ENSOARG00020014833

8. HMR_4068, EC 2.7.1.35
   ATP + pyridoxamine -> ADP + H+ + pyridoxamine-phosphate  (cytosol)
   Genes: PDXK
   Evidence: PMID 6088736

9. HMR_4069, EC 1.4.3.5
   H2O + O2 + pyridoxamine-phosphate -> H+ + H2O2 + NH3 + pyridoxal-phosphate  (cytosol)
   Genes: PNPO
   Evidence: PMID 6088736, 9601034

10. HMR_8724, EC 3.1.3.74
   H2O + pyridoxamine-phosphate -> Pi + pyridoxamine  (cytosol)
   Genes: PHOSPHO2 or PDXP

11. HMR_4070, EC 1.4.3.5
   H2O + O2 + pyridoxamine -> H+ + H2O2 + NH3 + pyridoxal  (cytosol)
   Genes: PNPO
   Evidence: PMID 6088736, 9601034

Subsystem: Vitamin B6 metabolism